Organism: Phoenix dactylifera

Inferred computationally, by protein orthology, from the curated rice pathway; names of forms and residue numbers follow that pathway's proteins.

Steps in order:

1. aspartate kinase
L-Asp + ATP => L-aspartyl-4-phosphate + ADP
Compartment: cytosol
Enzyme or catalyst: aspartate kinase, aspartate kinase activity (EC 2.7.2.4)
Where:
  L-Asp = L-aspartate(1-)
  L-aspartyl-4-phosphate = 4-phospho-L-aspartic acid
  aspartate kinase = any of Homologues of aspartokinase (LOC_OS03G63330.1), PDK_30s1092181g005
  Homologues of aspartokinase (LOC_OS03G63330.1) = any of PDK_30s766981g003, PDK_30s1168561g001
Followed by: step 2
Leads on, in another pathway, to: aspartate-semialdehyde dehydrogenase plastidic

2. aspartate-semialdehyde dehydrogenase
L-aspartyl-4-phosphate + NADPH + H+ => L-aspartate-semialdehyde + NADP+ + Pi
Compartment: cytosol
Enzyme or catalyst: aspartate-semialdehyde dehydrogenase, aspartate-semialdehyde dehydrogenase (NADP+) activity (EC 1.2.1.11)
Where:
  L-aspartate-semialdehyde = L-aspartic 4-semialdehyde
  aspartate-semialdehyde dehydrogenase = any of PDK_30s1069501g004, PDK_30s894571g003
Followed by: step 3
Leads on, in another pathway, to: homoserine dehydrogenase

3. dihydrodipicolinate synthase
L-aspartate-semialdehyde + PYR => L-2,3-dihydrodipicolinate + 2 H2O
Compartment: cytosol
Enzyme or catalyst: Homologues of dihydrodipicolinate synthase (LOC_OS04G48540.1), 4-hydroxy-tetrahydrodipicolinate synthase activity (EC 4.3.3.7)
Where:
  PYR = pyruvate
  L-2,3-dihydrodipicolinate = (S)-2,3-dihydrodipicolinic acid
  Homologues of dihydrodipicolinate synthase (LOC_OS04G48540.1) = any of PDK_30s966451g001, PDK_30s704841g005, PDK_30s65509539g003, PDK_30s1124621g001
Followed by: step 4
Leads on, in another pathway, to: dihydrodipicolinate reductase plastidic

4. dihydrodipicolinate reductase
L-2,3-dihydrodipicolinate + NAD(P)H + H+ => tetrahydrodipicolinate + NAD(P)+
Compartment: cytosol
Enzyme or catalyst: dihydrodipicolinate reductase, 4-hydroxy-tetrahydrodipicolinate reductase activity (EC 1.17.1.8)
Where:
  NAD(P)H = any of NADH, NADPH
  tetrahydrodipicolinate = (S)-2,3,4,5-tetrahydrodipicolinate(2-)
  NAD(P)+ = any of NAD+, NADP+
  dihydrodipicolinate reductase = any of PDK_30s1063581g005, PDK_30s1069501g004, Homologues of uncharacterized protein ycf39 (LOC_OS08G44000.1), Homologues of glyceraldehyde-3-phosphate dehydrogenase (LOC_OS04G40950.1), Homologues of glyceraldehyde-3-phosphate dehydrogenase (LOC_OS08G03290.1)
  Homologues of uncharacterized protein ycf39 (LOC_OS08G44000.1) = any of PDK_30s744301g008, PDK_30s708801g001
  Homologues of glyceraldehyde-3-phosphate dehydrogenase (LOC_OS04G40950.1) = any of PDK_30s702691g009, PDK_30s897151g004, PDK_30s705951g008, PDK_30s702691g008, PDK_30s657331g002
  Homologues of glyceraldehyde-3-phosphate dehydrogenase (LOC_OS08G03290.1) = any of PDK_30s702691g009, PDK_30s897151g004, PDK_30s705951g008, PDK_30s702691g008, PDK_30s657331g002
Leads on, in another pathway, to: diaminopimelate aminotransferase plastidic

5. diaminopimelate epimerase
L,L-diaminopimelate => meso-diaminopimelate
Compartment: cytosol
Enzyme or catalyst: PDK_30s1070141g015, diaminopimelate epimerase activity (EC 5.1.1.7)
Where:
  L,L-diaminopimelate = LL-2,6-diaminopimelic acid
  meso-diaminopimelate = meso-2,6-diaminopimelic acid
Followed by: step 6
Leads on, in another pathway, to: diaminopimelate decarboxylase plastidic

6. diaminopimelate decarboxylase
meso-diaminopimelate => CO2 + L-Lys
Compartment: cytosol
Enzyme or catalyst: Homologues of pyridoxal-dependent decarboxylase protein (LOC_OS02G24354.1), diaminopimelate decarboxylase activity (EC 4.1.1.20)
Where:
  L-Lys = L-lysinium(1+)
  Homologues of pyridoxal-dependent decarboxylase protein (LOC_OS02G24354.1) = any of PDK_30s783041g010, PDK_30s871421g007

Participating genes (20): PDK_30s1063581g005, PDK_30s1069501g004, PDK_30s1070141g015, PDK_30s1092181g005, PDK_30s1124621g001, PDK_30s1168561g001, PDK_30s65509539g003, PDK_30s657331g002, PDK_30s702691g008, PDK_30s702691g009, PDK_30s704841g005, PDK_30s705951g008, PDK_30s708801g001, PDK_30s744301g008, PDK_30s766981g003, PDK_30s783041g010, PDK_30s871421g007, PDK_30s894571g003, PDK_30s897151g004, PDK_30s966451g001

Pathway: Lysine biosynthesis I
Plant Reactome R-PDA-1119273; GO: obsolete L-lysine biosynthetic process via diaminopimelate and N-succinyl-2-amino-6-ketopimelate (GO:0033359)

Part of: Amino acid biosynthesis